L-proline biosynthesis in Xylophilus ampelinus

Class: Amino-acid biosynthesis. Proteins placed by automatic annotation (unreviewed entries).

Sub-pathway: L-glutamate 5-semialdehyde from L-glutamate
Step 1 of 2: glutamate 5-kinase (EC 2.7.2.11). Genes: proB (DFQ15_1038, A0A318SP37)
  L-glutamate + ATP = L-glutamyl 5-phosphate + ADP [RHEA:14877]
Step 2 of 2: glutamate-5-semialdehyde dehydrogenase (EC 1.2.1.41). Genes: proA (DFQ15_1225, A0A318SJI1)
  L-glutamate 5-semialdehyde + phosphate + NADP(+) = L-glutamyl 5-phosphate + NADPH + H(+) [RHEA:19541]

Sub-pathway: L-proline from L-glutamate 5-semialdehyde
Step 1 of 1: pyrroline-5-carboxylate reductase (EC 1.5.1.2). Genes: proC (DFQ15_104184, A0A318SJE0)
  L-proline + NAD(+) = (S)-1-pyrroline-5-carboxylate + NADH + 2 H(+) [RHEA:14105]
  L-proline + NADP(+) = (S)-1-pyrroline-5-carboxylate + NADPH + 2 H(+) [RHEA:14109]
